Organism: Canis familiaris

Inferred computationally, by protein orthology, from the curated human pathway; names of forms and residue numbers follow that pathway's proteins.

Steps in order:

Reaction 1: ARID1A binds SMARCC1:SMARCC2 dimer:SMARCD1:SMARCE1:SMARCB1
Reaction: SMARCC1:SMARCC2 dimer:SMARCD1:SMARCE1:SMARCB1 + ARID1A -> SMARCC1:SMARCC2 dimer:SMARCD1:SMARCE1:SMARCB1:ARID1A
Location: nucleoplasm
Where:
  SMARCC1:SMARCC2 dimer:SMARCD1:SMARCE1:SMARCB1 = complex of SMARCC1:SMARCC2 dimer:SMARCD, SMARCB1, SMARCE1
  SMARCC1:SMARCC2 dimer:SMARCD = complex of SMARCC1:SMARCC2 dimer, SMARCD1, (SMARCD2, SMARCD3)
  SMARCC1:SMARCC2 dimer = complex of SMARCC1, SMARCC2
  SMARCD1, (SMARCD2, SMARCD3) = any of SMARCD2, SMARCD3
  SMARCC1:SMARCC2 dimer:SMARCD1:SMARCE1:SMARCB1:ARID1A = complex of SMARCC1:SMARCC2 dimer:SMARCD1:SMARCE1:SMARCB1, ARID1A
Evidence (PubMed): 26601204, 25241744, 19279220, 33143733, 19279218, 32958894
Next: step 2

Reaction 2: DPF2, PHF10 bind SMARCC1:SMARCC2 dimer:SMARD1:ARID1A
Reaction: SMARCC1:SMARCC2 dimer:SMARCD1:SMARCE1:SMARCB1:ARID1A + DPF2,PHF10 -> SMARCC1:SMARCC2 dimer:SMARCD1:SMARCE1:SMARCB1ARID1A:DPF2, PHF10
Location: nucleoplasm
Where:
  DPF2,PHF10 = any of PHF10 (DYNLT2), DPF2
  SMARCC1:SMARCC2 dimer:SMARCD1:SMARCE1:SMARCB1ARID1A:DPF2, PHF10 = complex of SMARCC1:SMARCC2 dimer:SMARCD1:SMARCE1:SMARCB1:ARID1A, DPF2,PHF10
Evidence (PubMed): 25241744, 19279220, 33143733, 19279218, 32958894
Next: step 3

Reaction 3: SMARCA4, BCL11A,B-containing ATPase module binds SMARCC1:SMACC2 dimer:SMARCD1:SMARCE1:SMARCB1:ARID1A:DPF2, PHF10
Reaction: SMARCA4, BCL11A,B-containing ATPase module + SMARCC1:SMARCC2 dimer:SMARCD1:SMARCE1:SMARCB1ARID1A:DPF2, PHF10 -> esBAF
Location: nucleoplasm
Where:
  SMARCA4, BCL11A,B-containing ATPase module = complex of ACTL6A, BCL7A,B,C, SMARCA4, SS18, ACTG1, BCL11A, BCL11B
  BCL7A,B,C = any of BCL7A, BCL7C
  BCL11A, BCL11B = any of BCL11A, BCL11B
  esBAF = complex of SMARCA4, BCL11A,B-containing ATPase module, SMARCC1:SMARCC2 dimer:SMARCD1:SMARCE1:SMARCB1ARID1A:DPF2, PHF10
Evidence (PubMed): 26601204, 33053319, 25241744, 19279220, 33143733, 30343899, 23644491, 32958894
Leads on, in another pathway, to: Formation of neuronal progenitor BAF (npBAF)

Genes (17): ACTG1, ACTL6A, ARID1A, BCL11A, BCL11B, BCL7A, BCL7C, DPF2, DYNLT2, SMARCA4, SMARCB1, SMARCC1, SMARCC2, SMARCD2, SMARCD3, SMARCE1, SS18

Pathway: Formation of the embryonic stem cell BAF (esBAF) complex
Reactome R-CFA-9933946

Part of: SWI/SNF chromatin remodelers

Evidence (PubMed): 26601204, 26119756, 33053319, 25241744, 21785422, 19279220, 33143733, 19279218, 30343899, 23644491, 32958894